243061.5 (emmamglass/ProbioticsAndWomensHealth): Nicotinate and nicotinamide metabolism
Organism: Mycobacterium sherrisii
23 reactions and 36 genes.
The model file names no subsystems; reactions are grouped by the subsystem or pathway that their identifiers have in BiGG, VMH, KEGG or MetaCyc, so a group may be only a fragment of its pathway.
Gene identifiers with a prefix, such as ams:AMIS_66040, appear to be sequence matches in KEGG and can belong to other species.

1. Rxnbwi-19.X, EC 2.7.1.23
   ATP + NAD <-> NADP + ADP + H+  (cytosol)
   Genes: ams:AMIS_66040 or mfj:MFLOJ_08930

2. 2,3-Dimethylmalate pyruvate-lyase, EC 4.1.3.32
   2,3-Dimethylmalate <-> Propionate + Pyruvate  (cytosol)
   Genes: boz:DBV39_03915 or cpau:EHF44_18850

3. NAD diphosphatase, EC 3.6.1.22, 3.6.1.9
   H2O + NAD -> AMP + 2 H+ + Nicotinamide ribonucleotide  (cytosol)
   Genes: mfj:MFLOJ_21060 or mpa:MAP_3299c

4. Nicotinamide ribonucleotide phosphohydrolase, EC 3.1.3.5
   Nicotinamide ribonucleotide + H2O <-> Phosphate + N-Ribosylnicotinamide  (cytosol)
   Genes: bana:BARAN1_0251 or sfh:SFHH103_02859

5. N-ribosylnicotinamide ribohydrolase, EC 3.2.2.-, 3.2.2.1
   H2O + N-Ribosylnicotinamide -> Nicotinamide + beta-D-Ribofuranose + H+  (cytosol)
   Genes: mfj:MFLOJ_23310

6. N-Ribosylnicotinamide:orthophosphate ribosyltransferase, EC 2.4.2.1
   Phosphate + N-Ribosylnicotinamide <-> H+ + Nicotinamide + Ribose 1-phosphate  (cytosol)
   Genes: mfj:MFLOJ_22630

7. Nicotinamidase, EC 3.5.1.19, 3.5.1.4
   H2O + Nicotinamide <-> NH3 + Niacin  (cytosol)
   Genes: sfu:Sfum_2603 or mfj:MFLOJ_03160

8. Nicotinate D-ribonucleoside:orthophosphate ribosyltransferase, EC 2.4.2.1
   Nicotinate D-ribonucleoside + Phosphate <-> H+ + Niacin + Ribose 1-phosphate  (cytosol)
   Genes: mfj:MFLOJ_22630

9. Nicotinate Phosphoribosyltransferase, EC 2.4.2.11
   PPi + Nicotinate ribonucleotide <-> PRPP + Niacin  (cytosol)
   Genes: aaxa:NCTC10138_01451 or mfj:MFLOJ_50270

10. Atp:Nicotinamide-Nucleotide Adenylyltransferase, Nucleus, EC 2.7.7.1, 2.7.7.18
   ATP + Nicotinamide ribonucleotide <-> NAD + PPi  (cytosol)
   Genes: pacr:FXN63_12350 or mmal:CKJ54_07760 or mii:BTJ40_19885 or mul:MUL_3692

11. Nicotinamide-D-ribonucleotide amidohydrolase, EC 3.5.1.42
   H2O + Nicotinamide ribonucleotide <-> NH3 + Nicotinate ribonucleotide  (cytosol)
   Genes: mshg:MSG_02690

12. Nicotinate D-ribonucleotide phosphohydrolase, EC 3.1.3.5
   Nicotinate ribonucleotide + H2O -> Nicotinate D-ribonucleoside + Phosphate  (cytosol)
   Genes: bana:BARAN1_0251 or sfh:SFHH103_02859

13. Atp:Nicotinamide-Nucleotide Adenylyltransferase, Nucleus, EC 2.7.7.1, 2.7.7.18
   ATP + Nicotinate ribonucleotide -> Deamido-NAD + PPi  (cytosol)
   Genes: pacr:FXN63_12350 or mmal:CKJ54_07760 or mii:BTJ40_19885 or mul:MUL_3692

14. Deamino-NAD+ nucleotidohydrolase, EC 3.6.1.22, 3.6.1.9
   H2O + Deamido-NAD <-> AMP + 2 H+ + Nicotinate ribonucleotide  (cytosol)
   Genes: mfj:MFLOJ_21060 or mpa:MAP_3299c

15. Nad(+) Synthase (Glutamine-Hydrolysing), EC 6.3.5.1
   H2O + ATP + L-Glutamine + Deamido-NAD -> NAD + PPi + AMP + L-Glutamate + 2 H+  (cytosol)
   Genes: haz:A9404_07240 or mfj:MFLOJ_52560

16. N-Formylmaleamic Acid Amidohydrolase, EC 3.5.1.106
   N-Formyl maleamic acid + H2O <-> Maleamate + Formate + H+  (cytosol)
   Genes: vin:AKJ08_3104

17. Maleamate Amidohydrolase, EC 3.5.1.107
   Maleate + NH3 <-> H2O + Maleamate  (cytosol)
   Genes: reh:H16_A0926

18. 6-hydroxypseudooxynicotinemonooxygenase, EC 1.14.18.-
   2 6-Hydroxypseudooxynicotine + O2 -> 2 2,6-Dihydroxypseudooxynicotine  (cytosol)
   Genes: rop:ROP_27510

19. Nad(P)(+) Transhydrogenase (B-Specific), EC 1.6.1.1, 1.6.1.2, 1.6.1.3
   NAD + NADPH <-> NADH + NADP  (cytosol)
   Genes: myo:OEM_34770 or mmal:CKJ54_23680 or mfj:MFLOJ_15410 or mfj:MFLOJ_15430 or myo:OEM_49840 or mfj:MFLOJ_15420 or mfj:MFLOJ_32100

20. L-aspartate:NADP+ oxidoreductase (deaminating), EC 1.4.1.21
   NADP + L-Aspartate <-> NADPH + H+ + Iminoaspartate  (cytosol)
   Genes: ldn:H9L06_04415

21. Quinolinate Synthase, EC 2.5.1.72
   Iminoaspartate + Glycerone-phosphate -> 2 H2O + Phosphate + H+ + Quinolinate  (cytosol)
   Genes: mfj:MFLOJ_10030 or saga:M5M_19155

22. L-aspartate:NAD+ oxidoreductase (deaminating), EC 1.4.1.21
   NAD + L-Aspartate <-> NADH + H+ + Iminoaspartate  (cytosol)
   Genes: ldn:H9L06_04415

23. L-Aspartate Oxidase, EC 1.4.3.16
   O2 + L-Aspartate -> H2O2 + Iminoaspartate  (cytosol)
   Genes: cag:Cagg_1773 or mfj:MFLOJ_10020

Genes: bana:BARAN1_0251, sfh:SFHH103_02859, ams:AMIS_66040, mfj:MFLOJ_08930, boz:DBV39_03915, cpau:EHF44_18850, pacr:FXN63_12350, mmal:CKJ54_07760, mii:BTJ40_19885, mul:MUL_3692, mfj:MFLOJ_23310, mfj:MFLOJ_10030, saga:M5M_19155, mfj:MFLOJ_22630, sfu:Sfum_2603, mfj:MFLOJ_03160, mfj:MFLOJ_21060, mpa:MAP_3299c, vin:AKJ08_3104, aaxa:NCTC10138_01451, mfj:MFLOJ_50270, rop:ROP_27510, myo:OEM_34770, mmal:CKJ54_23680, mfj:MFLOJ_15410, mfj:MFLOJ_15430, myo:OEM_49840, mfj:MFLOJ_15420, mfj:MFLOJ_32100, reh:H16_A0926, ldn:H9L06_04415, cag:Cagg_1773, mfj:MFLOJ_10020, haz:A9404_07240, mfj:MFLOJ_52560, mshg:MSG_02690